# Longevity regulating pathway - multiple species - Schizosaccharomyces osmophilus (fission yeast)
KEGG pathway som04213
Organism: Schizosaccharomyces osmophilus (fission yeast) (Eukaryotes > Fungi > Ascomycetes > Schizosaccharomycetes)
The steps and any description are KEGG's general ones. This genome's genes are matched to them by orthology.
Only part of this genome's gene assignments is listed here.
Class: Organismal Systems > Aging

Interactions and regulation (reference wiring, genes placed by orthology):
Key: -> activation, -| inhibition, => induced expression, =| repressed expression, --- binding, -+- dissociation, ..> indirect effect, -/- lost interaction, ... state change.
3',5'-Cyclic AMP -> pka1
amk2/cbs2 -| tor1/tor2/mip1
git3 -> ras1
git3 -> sck1 (indirect effect)
ras1 -> cyr1
cyr1 -> 3',5'-Cyclic AMP
pka1 -| cek1/ppk18
sck1 -| cek1/ppk18
tor1/tor2 -> sck1 (phosphorylation)

Genes:
cyr1 (SOMG_01210): adenylate cyclase [K01768; EC 4.6.1.1]
sks2 (SOMG_01376): heat shock protein, Hsp70 family, ribosome associated Sks2 [K03283]
ssa1 (SOMG_02777): Hsp70 family heat shock protein Ssa1 [K03283]
ssa2 (SOMG_04935): Hsp70 family heat shock protein Ssa2 [K03283]
hsp104 (SOMG_00662): ATP-dependent Clp protease ATP-binding subunit ClpB [K03695]
hsp78 (SOMG_01154): ATP-dependent Clp protease ATP-binding subunit ClpB [K03695]
SOMG_02533: catalase [K03781; EC 1.11.1.6]
pka1 (SOMG_05052): cAMP-dependent protein kinase catalytic subunit Pka1 [K04345; EC 2.7.11.11]
sod1 (SOMG_01764): superoxide dismutase, Cu-Zn family [K04565; EC 1.15.1.1]
clr6 (SOMG_01482): histone deacetylase 1/2 [K06067; EC 3.5.1.98]
amk2 (SOMG_04954): 5'-AMP-activated protein kinase, regulatory beta subunit [K07199]
cbs2 (SOMG_04568): 5'-AMP-activated protein kinase, regulatory gamma subunit [K07200]
tor1 (SOMG_01073): TORC2 serine/threonine protein kinase Tor1 [K07203; EC 2.7.11.1]
tor2 (SOMG_01455): TORC1 serine/threonine protein kinase Tor2 [K07203; EC 2.7.11.1]
mip1 (SOMG_01977): TORC1 substrate adaptor [K07204]
ras1 (SOMG_02653): GTPase Ras1 [K07827]
atg5 (SOMG_00120): autophagy associated protein Atg5 [K08339]
sir2 (SOMG_00663): NAD-dependent protein deacetylase SIR2 [K11121; EC 2.3.1.286]
hst2 (SOMG_00732): NAD-dependent protein deacetylase SIR2 [K11121; EC 2.3.1.286]
hst4 (SOMG_02733): NAD-dependent protein deacetylase SIR2 [K11121; EC 2.3.1.286]
git3 (SOMG_04803): G protein-coupled receptor GPR1 [K12762]
cek1 (SOMG_02972): serine/threonine-protein kinase RIM15 [K12767; EC 2.7.11.36]
ppk18 (SOMG_04643): serine/threonine-protein kinase RIM15 [K12767; EC 2.7.11.36]
sck1 (SOMG_02825): serine/threonine protein kinase SCH9 [K19800; EC 2.7.11.1]
